Asparagine biosynthesis in Telmatocola sphagniphila SP2T

Genome GCF_018398935.1 (Planctomycetota); 1 of 2 orthologous groups present.

- AsnB, Asparagine synthetase B (glutamine-hydrolyzing) (COG0367; EC 6.3.5.4): KIH39_RS23495 (WP_213496038.1, 683 aa), KIH39_RS24015 (WP_213496256.1, 637 aa)
Not found in this genome: AsnA (COG2502)
